Polypeptide chain elongation in Marinicauda pacifica

Class: Protein biosynthesis. Proteins placed by automatic annotation (unreviewed entries).

Other members. Genes: efp (E5162_08255, A0A4S2HAT8)
